Chloroalkane and chloroalkene degradation - Wielerella bovis
KEGG pathway wbo00625
Organism: Wielerella bovis (Prokaryotes > Bacteria > Betaproteobacteria > Wielerella)
The steps and any description are KEGG's general ones. This genome's genes are matched to them by orthology.
Class: Metabolism > Xenobiotics biodegradation and metabolism

[Reactions]
- Chloroacetaldehyde => Chloroacetic acid. Chloroacetaldehyde + NAD+ + H2O <=> Chloroacetic acid + NADH + H+ (R05286, EC 1.2.1.3). Catalysed by aldehyde dehydrogenase (NAD+): MIS45_00690.
- trans-3-Chloro-2-propene-1-ol => trans-3-Chloroallyl aldehyde. trans-3-Chloro-2-propene-1-ol + NAD+ <=> trans-3-Chloroallyl aldehyde + NADH + H+ (R05233, EC 1.1.1.1). Catalysed by S-(hydroxymethyl)glutathione dehydrogenase / alcohol dehydrogenase: MIS45_07885, MIS45_10090; alcohol dehydrogenase, propanol-preferring: adhP (MIS45_10505).
- trans-3-Chloroallyl aldehyde => trans-3-Chloroacrylic acid. trans-3-Chloroallyl aldehyde + H2O <=> trans-3-Chloroacrylic acid + 2 H+ (R05237, EC 1.2.1.3). Catalysed by aldehyde dehydrogenase (NAD+): MIS45_00690.
- cis-3-Chloro-2-propene-1-ol => cis-3-Chloroallyl aldehyde. cis-3-Chloro-2-propene-1-ol + NAD+ <=> cis-3-Chloroallyl aldehyde + NADH + H+ (R05234, EC 1.1.1.1). Catalysed by S-(hydroxymethyl)glutathione dehydrogenase / alcohol dehydrogenase: MIS45_07885, MIS45_10090; alcohol dehydrogenase, propanol-preferring: adhP.
- cis-3-Chloroallyl aldehyde => cis-3-Chloroacrylic acid. cis-3-Chloroallyl aldehyde + H2O <=> cis-3-Chloroacrylic acid + 2 H+ (R05238, EC 1.2.1.3). Catalysed by aldehyde dehydrogenase (NAD+): MIS45_00690.
